Tetrahydrofolate biosynthesis in Legionella hackeliae

Class: Cofactor biosynthesis. Proteins placed by automatic annotation (unreviewed entries).

Sub-pathway: 2-amino-4-hydroxy-6-hydroxymethyl-7,8-dihydropteridine diphosphate from 7,8-dihydroneopterin triphosphate
Step 3 of 4: dihydroneopterin aldolase (EC 4.1.2.25). Genes: LHA_0665 (A0A0A8ULZ1)
  7,8-dihydroneopterin = 6-hydroxymethyl-7,8-dihydropterin + glycolaldehyde [RHEA:10540]

Sub-pathway: 7,8-dihydrofolate from 2-amino-4-hydroxy-6-hydroxymethyl-7,8-dihydropteridine diphosphate and 4-aminobenzoate
Step 1 of 2: dihydropteroate synthase (EC 2.5.1.15). Genes: folP-B (LHA_3000, A0A0A8UWS2)
  (7,8-dihydropterin-6-yl)methyl diphosphate + 4-aminobenzoate = 7,8-dihydropteroate + diphosphate [RHEA:19949]
Step 2 of 2: tetrahydrofolate synthase (EC 6.3.2.17); dihydrofolate synthase (EC 6.3.2.12). Genes: folC (LHA_1841, A0A0A8UQ34)
  (6S)-5,6,7,8-tetrahydrofolyl-(gamma-L-Glu)(n) + L-glutamate + ATP = (6S)-5,6,7,8-tetrahydrofolyl-(gamma-L-Glu)(n+1) + ADP + phosphate + H(+) [RHEA:10580]
  7,8-dihydropteroate + L-glutamate + ATP = 7,8-dihydrofolate + ADP + phosphate + H(+) [RHEA:23584]
  (6R)-5,10-methylenetetrahydrofolyl-(gamma-L-Glu)(n) + L-glutamate + ATP = (6R)-5,10-methylenetetrahydrofolyl-(gamma-L-Glu)(n+1) + ADP + phosphate + H(+) [RHEA:51912]
  10-formyltetrahydrofolyl-(gamma-L-Glu)(n) + L-glutamate + ATP = 10-formyltetrahydrofolyl-(gamma-L-Glu)(n+1) + ADP + phosphate + H(+) [RHEA:51904]

Sub-pathway: 5,6,7,8-tetrahydrofolate from 7,8-dihydrofolate
Step 1 of 1: dihydrofolate reductase (EC 1.5.1.3). Genes: dhfrIII (LHA_0317, A0A0A8UPG2)
  (6S)-5,6,7,8-tetrahydrofolate + NADP(+) = 7,8-dihydrofolate + NADPH + H(+) [RHEA:15009]

Not placed at a step:
Other members. Genes: folK (LHA_1596, A0A0A8UT33)
